Glyoxylate and dicarboxylate metabolism in Lelliottia amnigena
Subsystem of Lelliottia_amnigena_S43_bc43__testmultiplegenomes_RAST_fbamodel_SEED_model (TheMEMOLab/SalmonMicrobialGenomeAtlas_SMGA), a genome-scale metabolic model of Lelliottia amnigena. It holds 10 reactions and 46 genes.
The model file names no subsystems; reactions are grouped by the subsystem or pathway that their identifiers have in BiGG, VMH, KEGG or MetaCyc, so a group may be only a fragment of its pathway.

1. isocitrate glyoxylate lyase succinate forming (rxn00336_c0), EC 4.1.3.1
   Isocitrate -> Succinate + Glyoxalate  (cytosol_0)
   Genes: Lelliottia_amnigena_S43_bc43__testmultiplegenomes.RAST.CDS.250 or Lelliottia_amnigena_S43_bc43__testmultiplegenomes.RAST.CDS.251

2. Glycolate:NAD+ oxidoreductase (rxn00512_c0), EC 1.1.1.26, 1.1.1.29, 1.1.99.14
   NADH + Glyoxalate + H+ -> NAD + Glycolate  (cytosol_0)
   Genes: Lelliottia_amnigena_S43_bc43__testmultiplegenomes.RAST.CDS.7202 or Lelliottia_amnigena_S43_bc43__testmultiplegenomes.RAST.CDS.7203

3. 4 hydroxy 2 oxoglutarate glyoxylate lyase pyruvate forming (rxn00328_c0), EC 4.1.3.16, 4.1.3.42
   4-Hydroxy-2-oxoglutarate <-> Pyruvate + Glyoxalate  (cytosol_0)
   Genes: Lelliottia_amnigena_S43_bc43__testmultiplegenomes.RAST.CDS.2470 and Lelliottia_amnigena_S43_bc43__testmultiplegenomes.RAST.CDS.2470

4. hydrogen-peroxide:hydrogen-peroxide oxidoreductase (rxn00006_c0), EC 1.11.1.21, 1.11.1.6
   2 H2O + O2 -> 2 H2O2  (cytosol_0)
   Genes: (Lelliottia_amnigena_S43_bc43__testmultiplegenomes.RAST.CDS.4923 or Lelliottia_amnigena_S43_bc43__testmultiplegenomes.RAST.CDS.4922) or (Lelliottia_amnigena_S43_bc43__testmultiplegenomes.RAST.CDS.7534 or Lelliottia_amnigena_S43_bc43__testmultiplegenomes.RAST.CDS.7535)

5. Glycerate NAD plus oxidoreductase (rxn01280_c0), EC 1.1.1.60
   NAD + Glycerate <-> NADH + H+ + Tartronate semialdehyde  (cytosol_0)
   Genes: Lelliottia_amnigena_S43_bc43__testmultiplegenomes.RAST.CDS.3954 or Lelliottia_amnigena_S43_bc43__testmultiplegenomes.RAST.CDS.3952 or Lelliottia_amnigena_S43_bc43__testmultiplegenomes.RAST.CDS.3955 or Lelliottia_amnigena_S43_bc43__testmultiplegenomes.RAST.CDS.3953

6. Glycerate NADP plus oxidoreductase (rxn01281_c0), EC 1.1.1.60
   NADP + Glycerate <-> NADPH + H+ + Tartronate semialdehyde  (cytosol_0)
   Genes: Lelliottia_amnigena_S43_bc43__testmultiplegenomes.RAST.CDS.3953 or Lelliottia_amnigena_S43_bc43__testmultiplegenomes.RAST.CDS.3955 or Lelliottia_amnigena_S43_bc43__testmultiplegenomes.RAST.CDS.3952 or Lelliottia_amnigena_S43_bc43__testmultiplegenomes.RAST.CDS.3954

7. glycolaldehyde:NAD+ oxidoreductase (rxn00979_c0), EC 1.2.1.21
   H2O + NAD + Glycolaldehyde -> NADH + 2 H+ + Glycolate  (cytosol_0)
   Genes: Lelliottia_amnigena_S43_bc43__testmultiplegenomes.RAST.CDS.8196 or Lelliottia_amnigena_S43_bc43__testmultiplegenomes.RAST.CDS.8194 or Lelliottia_amnigena_S43_bc43__testmultiplegenomes.RAST.CDS.8195

8. 10-Formyltetrahydrofolate amidohydrolase (rxn00691_c0), EC 3.5.1.10
   H2O + 10-Formyltetrahydrofolate -> Formate + H+ + Tetrahydrofolate  (cytosol_0)
   Genes: Lelliottia_amnigena_S43_bc43__testmultiplegenomes.RAST.CDS.2258 or Lelliottia_amnigena_S43_bc43__testmultiplegenomes.RAST.CDS.2259

9. Formate:NAD+ oxidoreductase (rxn00371_c0), EC 1.17.1.9, 1.2.1.2
   NAD + Formate -> NADH + CO2  (cytosol_0)
   Genes: (Lelliottia_amnigena_S43_bc43__testmultiplegenomes.RAST.CDS.7633 or Lelliottia_amnigena_S43_bc43__testmultiplegenomes.RAST.CDS.7634 or Lelliottia_amnigena_S43_bc43__testmultiplegenomes.RAST.CDS.1756 or Lelliottia_amnigena_S43_bc43__testmultiplegenomes.RAST.CDS.1755) or Lelliottia_amnigena_S43_bc43__testmultiplegenomes.RAST.CDS.5003 or (Lelliottia_amnigena_S43_bc43__testmultiplegenomes.RAST.CDS.1764 or Lelliottia_amnigena_S43_bc43__testmultiplegenomes.RAST.CDS.1763 or Lelliottia_amnigena_S43_bc43__testmultiplegenomes.RAST.CDS.1761 or Lelliottia_amnigena_S43_bc43__testmultiplegenomes.RAST.CDS.1760 or Lelliottia_amnigena_S43_bc43__testmultiplegenomes.RAST.CDS.1762) or (Lelliottia_amnigena_S43_bc43__testmultiplegenomes.RAST.CDS.2350 or Lelliottia_amnigena_S43_bc43__testmultiplegenomes.RAST.CDS.2348 or Lelliottia_amnigena_S43_bc43__testmultiplegenomes.RAST.CDS.2349 or Lelliottia_amnigena_S43_bc43__testmultiplegenomes.RAST.CDS.2347) or (Lelliottia_amnigena_S43_bc43__testmultiplegenomes.RAST.CDS.7630 or Lelliottia_amnigena_S43_bc43__testmultiplegenomes.RAST.CDS.4999 or Lelliottia_amnigena_S43_bc43__testmultiplegenomes.RAST.CDS.5000 or Lelliottia_amnigena_S43_bc43__testmultiplegenomes.RAST.CDS.5001 or Lelliottia_amnigena_S43_bc43__testmultiplegenomes.RAST.CDS.7628 or Lelliottia_amnigena_S43_bc43__testmultiplegenomes.RAST.CDS.7629) or (Lelliottia_amnigena_S43_bc43__testmultiplegenomes.RAST.CDS.7632 or Lelliottia_amnigena_S43_bc43__testmultiplegenomes.RAST.CDS.1759 or Lelliottia_amnigena_S43_bc43__testmultiplegenomes.RAST.CDS.7631 or Lelliottia_amnigena_S43_bc43__testmultiplegenomes.RAST.CDS.1758 or Lelliottia_amnigena_S43_bc43__testmultiplegenomes.RAST.CDS.1757) or Lelliottia_amnigena_S43_bc43__testmultiplegenomes.RAST.CDS.5002

10. 2-Phosphoglycolate phosphohydrolase (rxn00980_c0), EC 3.1.3.18
   H2O + 2-Phosphoglycolate -> Phosphate + Glycolate  (cytosol_0)
   Genes: Lelliottia_amnigena_S43_bc43__testmultiplegenomes.RAST.CDS.4402 or Lelliottia_amnigena_S43_bc43__testmultiplegenomes.RAST.CDS.4401